L-glutamine biosynthesis III

Organism: Kalanchoe fedtschenkoi
Source: KfedtschenkoiCyc enzyme list, placed on PMN pathways by enzyme name (computationally predicted pathway/genome database)

Identifier: PWY-6549
Synonyms: L-glutamine biosynthesis (nitrogen remobilization from senescing leaves); glutamine biosynthesis (nitrogen remobilization from senescing leaves)
Pathway class: L-glutamine Biosynthesis
Linked pathways: pyruvate -> alanine degradation III
Evidence in the reference record: experimental
References: PMID 20202167

Summary (from the reference record of this pathway):
General Background In plants, the protein levels in seeds influence seed survival in natural settings and help determine the seeds' nutritional value and processing properties when they are grown for human and animal consumption. A large fraction of this protein content may be derived from the remobilization of nitrogen from proteins in senescing leaves [PMID 11244107, 16690166, 17244043]. This nitrogen can be transported in the form of amino acids, prinicipally glutamine, through the phloem. Improving the efficiency of this process could lead to the production of seed-based crops with higher protein levels [PMID 20202167]. One of the enzymes in this pathway, pyruvate, orthodiphosphate dikinase (PPDK), plays a prominent role in photosynthesis in C4 plants such as Zea mays (maize), yet it is also expressed in C3 plants, such as Arabidopsis thaliana col. This pathway may help to explain the physiological function of PPDK in C3 plants [PMID 20202167]. Interestingly, in all plant species studied to date, both a cytosolic and a chloroplastic isoform of the PPDK enzyme are generated from alternative promoters upstream of the same chromosomal locus. Over-expression of the cytosolic form of this enzyme in Arabidopsis during senescence can lead to an increase in seed weight and seed nitrogen content indicating that this form of the enzyme may be important for nitrogen remobilization [PMID 20202167]. About This Pathway Portions of this pathway likely occurs in several subcellular compartments, notably, the cytosol, mitochondria, and chloroplast. The pyruvate that initally feeds into this pathway may be derived from the deamination of some amino acids, such as threonine, glycine, serine, alanine, and cysteine. Starting with pyruvate, after the sequential activities of cytosolic PPDK and PEP carboxylase, the oxaloacetate (OAA) produced can flow into the TCA cycle in the mitochondria where it can be converted to citrate. The citrate may be metabolized in the mitochondria or the cytosol by aconitase. The subsequent transformation of isocitrate into 2-oxoglutarate can be catalyzed by NAD+-dependent isocitrate dehydrogenase in the mitochondria [PMID 16527867] or by NADP+-dependent isocitrate dehydrogenase in the cytosol [PMID 20199623, 20202167]. In the chloroplast, this 2-oxoglutarate carbon skeleton can then be transformed into a nitrogen-transporting amino acid by the activities of glutamate synthase and glutamine synthase. The resulting L-glutamine can then be exported to seeds through the phloem [PMID 20202167].

Steps:
1. pyruvate + phosphate + ATP <=> H+ + phosphoenolpyruvate + AMP + diphosphate (EC 2.7.9.1; PYRUVATEORTHOPHOSPHATE-DIKINASE-RXN)
   enzyme: pyruvate phosphate dikinase, encoded by Kaladp0076s0229, Kaladp0039s0092
2. phosphoenolpyruvate + hydrogen carbonate => phosphate + oxaloacetate (EC 4.1.1.31; PEPCARBOX-RXN)
   enzyme: phosphoenolpyruvate carboxylase, encoded by Kaladp0011s0355, Kaladp0011s1355, Kaladp0095s0055, Kaladp0062s0055, Kaladp0048s0578
3. acetyl-CoA + H2O + oxaloacetate => citrate + coenzyme A + H+ (EC 2.3.3.3, 2.3.3.16, 2.3.3.1; CITSYN-RXN)
   enzyme: citrate synthase, encoded by Kaladp0099s0122, Kaladp0040s0100, Kaladp0060s0273
4. citrate <=> cis-aconitate + H2O (EC 4.2.1.3; ACONITATEDEHYDR-RXN)
   enzyme: aconitase, encoded by Kaladp0053s0156, Kaladp0036s0030, Kaladp0036s0023, Kaladp0087s0015, Kaladp0024s0235, Kaladp0024s0212, Kaladp0046s0205, Kaladp0037s0495
5. cis-aconitate + H2O <=> D-threo-isocitrate (EC 4.2.1.3; ACONITATEHYDR-RXN)
   enzyme: aconitase, encoded by Kaladp0053s0156, Kaladp0036s0030, Kaladp0036s0023, Kaladp0087s0015, Kaladp0024s0235, Kaladp0024s0212, Kaladp0046s0205, Kaladp0037s0495
6. D-threo-isocitrate + NADP+ <=> 2-oxoglutarate + CO2 + NADPH (EC 1.1.1.42; ISOCITDEH-RXN)
   enzyme: isocitrate dehydrogenase, encoded by Kaladp0098s0222, Kaladp0026s0161, Kaladp0008s0103, Kaladp0008s0102, Kaladp0090s0045, Kaladp0084s0044, Kaladp0011s0602, Kaladp0067s0183, Kaladp0032s0397, Kaladp0085s0042, Kaladp0085s0043
7. NAD+ + D-threo-isocitrate => 2-oxoglutarate + NADH + CO2 (EC 1.1.1.286, 1.1.1.41; ISOCITRATE-DEHYDROGENASE-NAD+-RXN)
   enzyme: isocitrate dehydrogenase, encoded by Kaladp0098s0222, Kaladp0026s0161, Kaladp0008s0103, Kaladp0008s0102, Kaladp0090s0045, Kaladp0084s0044, Kaladp0011s0602, Kaladp0067s0183, Kaladp0032s0397, Kaladp0085s0042, Kaladp0085s0043
   follows step 5
8. 2-oxoglutarate + L-glutamine + 2 reduced ferredoxin [iron-sulfur] cluster + 2 H+ => 2 L-glutamate + 2 oxidized ferredoxin [iron-sulfur] cluster (EC 1.4.7.1; GLUTAMATE-SYNTHASE-FERREDOXIN-RXN)
   enzyme: glutamate dehydrogenase (ferredoxin), encoded by Kaladp0036s0119, Kaladp0037s0378
   follows step 6
9. ammonium + L-glutamate + ATP => H+ + L-glutamine + ADP + phosphate (EC 6.3.1.2; GLUTAMINESYN-RXN)
   enzyme: glutamine synthetase, encoded by Kaladp0076s0222, Kaladp0008s0580, Kaladp0278s0018, Kaladp0088s0112, Kaladp0055s0551, Kaladp0822s0015, Kaladp0095s0804, Kaladp0095s0806, Kaladp0039s0350, Kaladp0062s0062

Genes (41): Kaladp0076s0229, Kaladp0039s0092, Kaladp0011s0355, Kaladp0011s1355, Kaladp0095s0055, Kaladp0062s0055, Kaladp0048s0578, Kaladp0099s0122, Kaladp0040s0100, Kaladp0060s0273, Kaladp0053s0156, Kaladp0036s0030, Kaladp0036s0023, Kaladp0087s0015, Kaladp0024s0235, Kaladp0024s0212, Kaladp0046s0205, Kaladp0037s0495, Kaladp0098s0222, Kaladp0026s0161, Kaladp0008s0103, Kaladp0008s0102, Kaladp0090s0045, Kaladp0084s0044, Kaladp0011s0602, Kaladp0067s0183, Kaladp0032s0397, Kaladp0085s0042, Kaladp0085s0043, Kaladp0036s0119, Kaladp0037s0378, Kaladp0076s0222, Kaladp0008s0580, Kaladp0278s0018, Kaladp0088s0112, Kaladp0055s0551, Kaladp0822s0015, Kaladp0095s0804, Kaladp0095s0806, Kaladp0039s0350, Kaladp0062s0062
